Cytoskeleton in muscle cells - Chelonus insularis
KEGG pathway cins04820
Organism: Chelonus insularis (Eukaryotes > Animals > Insects > Hymenoptera)
Genes are placed on KEGG's reference pathway by orthology. The organism may not use every step.
Class: Cellular Processes > Cell motility

Genes:
* Tsp (118069091): cartilage oligomeric matrix protein [K04659]
* 118067362: fibrillin-2-like [K23342]
* vkg (118070940): collagen alpha-5(IV) chain [K06237]
* Col4a1 (118070941): collagen alpha-2(IV) chain [K06237]
* 118064844: agrin-like isoform X1 [K06254]
* mew (118068611): integrin alpha-PS1 isoform X1 [K06583]
* 118071927: integrin beta-PS-like [K05719]
* mys (118073121): integrin beta-PS [K05719]
* rhea (118072117): talin-1 isoform X1 [K06271]
* Vinc (118069161): vinculin isoform X1 [K05700]
* 118068160: actin, muscle-like [K05692]
* 118068174: actin, muscle [K05692]
* 118068175: actin, clone 205-like [K05692]
* Arp1 (118068711): actin-5C [K05692]
* 118069337: actin, clone 403-like [K05692]
* Scgalpha (118070240): epsilon-sarcoglycan isoform X1 [K27061]
* Scgbeta (118066144): uncharacterized protein LOC118066144 isoform X1 [K12566]
* Scgdelta (118067272): zeta-sarcoglycan isoform X1 [K12563]
* Syn1 (118067554): beta-1-syntrophin isoform X1 [K24064]
* 118065703: sodium/potassium-transporting ATPase subunit alpha-like [K01539; EC 7.2.2.13]
* Atpalpha (118067402): sodium/potassium-transporting ATPase subunit alpha isoform X1 [K01539; EC 7.2.2.13]
* 118065525: sodium/potassium-transporting ATPase subunit beta-2-like [K01540]
* 118065527: sodium/potassium-transporting ATPase subunit beta-2-like [K01540]
* nrv3 (118065529): sodium/potassium-transporting ATPase subunit beta-2-like [K01540]
* alpha-Spec (118074090): spectrin alpha chain [K06114]
* beta-Spec (118068593): spectrin beta chain isoform X1 [K06115]
* kst (118070262): LOW QUALITY PROTEIN: spectrin beta chain, non-erythrocytic 5 [K06115]
* 118073458: muscle LIM protein Mlp84B-like isoform X1 [K09377]
* Mhc (118071754): myosin heavy chain, muscle isoform X1 [K17751]
* zip (118067487): myosin heavy chain, non-muscle isoform X1 [K10352]
* TpnT (118068793): troponin T, skeletal muscle isoform X1 [K12046]
* Tm1 (118065903): tropomyosin isoform X1 [K10373]
* Tm2 (118065909): tropomyosin-1 isoform X1 [K10373]
* 118067687: tropomyosin-2-like [K10374]
* sls (118074223): LOW QUALITY PROTEIN: titin-like [K12567; EC 2.7.11.1]
* cpa (118069056): F-actin-capping protein subunit alpha [K10364]
* cpb (118066807): F-actin-capping protein subunit beta [K10365]
* tmod (118073507): tropomodulin isoform X1 [K10370]
* Frl (118068634): formin-like protein isoform X1 [K23957]
* form3 (118069716): FH2 domain-containing protein 1 [K23958]
* DAAM (118069112): disheveled-associated activator of morphogenesis 1 isoform X1 [K04512]
* dia (118074247): protein diaphanous isoform X1 [K05741]
* 118066681: alpha-enolase-like isoform X1 [K01689; EC 4.2.1.11]
* Eno (118073234): enolase [K01689; EC 4.2.1.11]
* 118063802: uncharacterized protein LOC118063802 isoform X1 [K09255]
* 118074190: ankyrin-2-like isoform X1 [K09255]
* AMPdeam (118068238): AMP deaminase 2 isoform X1 [K01490; EC 3.5.4.6]
* Tmem43 (118069373): transmembrane protein 43 homolog [K27488]
* 118072629: lamin Dm0-like isoform X1 [K07611]
